Organism: Endozoicomonas montiporae. Proteins placed by automatic annotation (unreviewed entries).

Member: molybdopterin synthase (EC 2.8.1.12). Genes: GZ77_07585 (A0A081N743)
  2 [molybdopterin-synthase sulfur-carrier protein]-C-terminal-Gly-aminoethanethioate + cyclic pyranopterin phosphate + H2O = molybdopterin + 2 [molybdopterin-synthase sulfur-carrier protein]-C-terminal Gly-Gly + 2 H(+) [RHEA:26333]
Member: molybdopterin molybdotransferase (EC 2.10.1.1). Genes: GZ77_07620 (A0A081N750)
  adenylyl-molybdopterin + molybdate = Mo-molybdopterin + AMP + H(+) [RHEA:35047]
Member: GTP 3',8-cyclase (EC 4.1.99.22). Genes: moaA (GZ77_07630, A0A081N752)
  GTP + AH2 + S-adenosyl-L-methionine = (8S)-3',8-cyclo-7,8-dihydroguanosine 5'-triphosphate + 5'-deoxyadenosine + L-methionine + A + H(+) [RHEA:49576]
Member: cyclic pyranopterin monophosphate synthase (EC 4.6.1.17). Genes: moaC (GZ77_07575, A0A081N741)
  (8S)-3',8-cyclo-7,8-dihydroguanosine 5'-triphosphate = cyclic pyranopterin phosphate + diphosphate [RHEA:49580]
Other members. Genes: GZ77_07570 (A0A081N740), moaD (GZ77_07580, A0A081N742)

Pathway: molybdopterin biosynthesis (cofactor biosynthesis) in Endozoicomonas montiporae.
